Organism: Carica papaya
Source: MapMan bin assignment (PLAZA 5.0)

Genes assigned to this bin (3):
- Cpa.g.c39412
- Cpa.g.sc104.59
- Cpa.g.sc195.40

MapMan bin: Cell cycle organisation > cell cycle control > regulation > MuvB/DREAM regulatory complexes > E2F-DP dimer > component E2F
Identifier: 13.1.2.1.4.1
Parent bin: Cell cycle organisation > cell cycle control > regulation > MuvB/DREAM regulatory complexes > E2F-DP dimer
